# Ubiquitin mediated proteolysis - Amborella trichopoda
KEGG pathway atr04120
Organism: Amborella trichopoda (Eukaryotes > Plants > Basal angiosperms > Amborella family)
The steps and any description are KEGG's general ones. This genome's genes are matched to them by orthology.
Class: Genetic Information Processing > Folding, sorting and degradation

[Genes]
  105421327: polyubiquitin [K08770]
  105421655: LOW QUALITY PROTEIN: polyubiquitin-like [K08770]
  18438916: ubiquitin-60S ribosomal protein L40-like isoform X1 [K02927]
  UBQ1 (18441265): ubiquitin-60S ribosomal protein L40 [K02927]
  105421111: LOW QUALITY PROTEIN: ubiquitin-40S ribosomal protein S27a-like [K02977]
  18426214: ubiquitin-40S ribosomal protein S27a [K02977]
  18436689: ubiquitin-40S ribosomal protein S27a [K02977]
  UBA1 (18437136): ubiquitin-activating enzyme E1 2 [K03178; EC 6.2.1.45]
  18438066: SUMO-activating enzyme subunit 1B-1 isoform X1 [K10684; EC 6.2.1.45]
  SAE2 (18429276): SUMO-activating enzyme subunit 2 isoform X1 [K10685; EC 6.2.1.45]
  ECR1 (18440540): NEDD8-activating enzyme E1 catalytic subunit isoform X1 [K10686; EC 6.2.1.64]
  18421528: ubiquitin-conjugating enzyme E2 2 [K10573; EC 2.3.2.23]
  UBC3 (18431973): ubiquitin-conjugating enzyme E2 2 [K10573; EC 2.3.2.23]
  18438602: ubiquitin-conjugating enzyme E2 2 [K10573; EC 2.3.2.23]
  18433292: ubiquitin-conjugating enzyme E2 20 [K06688; EC 2.3.2.23]
  18440385: probable ubiquitin-conjugating enzyme E2 C [K06688; EC 2.3.2.23]
  18429920: ubiquitin-conjugating enzyme E2-17 kDa [K06689; EC 2.3.2.23]
  18429949: ubiquitin-conjugating enzyme E2 11 [K06689; EC 2.3.2.23]
  18432387: ubiquitin-conjugating enzyme E2 10 [K06689; EC 2.3.2.23]
  18436642: ubiquitin-conjugating enzyme E2-17 kDa isoform X2 [K06689; EC 2.3.2.23]
  18439128: ubiquitin-conjugating enzyme E2-17 kDa isoform X2 [K06689; EC 2.3.2.23]
  UBC30 (18447406): ubiquitin-conjugating enzyme E2-17 kDa [K06689; EC 2.3.2.23]
  FUS9 (18443976): constitutive photomorphogenesis protein 10 [K20217; EC 2.3.2.23]
  18431516: ubiquitin-conjugating enzyme E2 7 isoform X1 [K10575; EC 2.3.2.23]
  18436042: ubiquitin-conjugating enzyme E2 7 [K10575; EC 2.3.2.23]
  18422974: ubiquitin-conjugating enzyme E2-23 kDa isoform X2 [K10576; EC 2.3.2.23]
  18442850: ubiquitin-conjugating enzyme E2-23 kDa [K10576; EC 2.3.2.23]
  SCE1 (18444978): SUMO-conjugating enzyme SCE1 [K10577]
  UBC32 (18430216): ubiquitin-conjugating enzyme E2 32 [K10578; EC 2.3.2.23]
  18423951: ubiquitin-conjugating enzyme E2 34 [K04554; EC 2.3.2.23]
  UBC27 (18434427): ubiquitin-conjugating enzyme E2 27 [K04649; EC 2.3.2.23]
  RCE1 (18445913): NEDD8-conjugating enzyme Ubc12 isoform X2 [K10579; EC 2.3.2.34]
  18442120: ubiquitin-conjugating enzyme E2 36 [K10580; EC 2.3.2.23]
  UBC23 (18424546): probable ubiquitin-conjugating enzyme E2 23 isoform X2 [K10581; EC 2.3.2.24]
  18437080: probable ubiquitin-conjugating enzyme E2 24 isoform X1 [K10581; EC 2.3.2.24]
  18448926: uncharacterized protein LOC18448926 [K10581; EC 2.3.2.24]
  UBC22 (18426172): ubiquitin-conjugating enzyme E2 22 isoform X2 [K10583; EC 2.3.2.23]
  18429279: probable ubiquitin-conjugating enzyme E2 16 [K10688; EC 2.3.2.23, 2.3.2.25]
  UPL7 (18429402): E3 ubiquitin-protein ligase UPL7 isoform X1 [K10588; EC 2.3.2.26]
  UPL6 (18431422): E3 ubiquitin-protein ligase UPL6 [K10589; EC 2.3.2.26]
  KAK (18428495): LOW QUALITY PROTEIN: E3 ubiquitin-protein ligase UPL3 [K10590; EC 2.3.2.26]
  18433072: E3 ubiquitin-protein ligase UPL4 isoform X1 [K10590; EC 2.3.2.26]
  18442602: E3 ubiquitin-protein ligase UPL2 isoform X1 [K10592; EC 2.3.2.26]
  UPL1 (18447617): E3 ubiquitin-protein ligase UPL1 [K10592; EC 2.3.2.26]
  18438476: probable ubiquitin conjugation factor E4 [K10597; EC 2.3.2.27]
  CHIP (18427839): E3 ubiquitin-protein ligase CHIP [K09561; EC 2.3.2.27]
  PUB49 (18430891): peptidyl-prolyl cis-trans isomerase CYP65 isoform X1 [K10598; EC 5.2.1.8]
  18444192: pre-mRNA-processing factor 19 [K10599; EC 2.3.2.27]
  18421606: E3 ubiquitin-protein ligase SINAT5 [K04506; EC 2.3.2.27]
  18425767: E3 ubiquitin-protein ligase SINAT5 [K04506; EC 2.3.2.27]
  18435159: E3 ubiquitin-protein ligase SINA-like 10 [K04506; EC 2.3.2.27]
  18437665: E3 ubiquitin-protein ligase SINAT3 isoform X2 [K04506; EC 2.3.2.27]
  18442350: E3 ubiquitin-protein ligase SINAT3 [K04506; EC 2.3.2.27]
  18443905: E3 ubiquitin-protein ligase SINAT2 [K04506; EC 2.3.2.27]
  RUP2 (18423067): WD repeat-containing protein RUP2 [K10143; EC 2.3.2.27]
  COP1 (18424854): E3 ubiquitin-protein ligase COP1 isoform X1 [K10143; EC 2.3.2.27]
  18428581: E3 ubiquitin-protein ligase MIEL1 [K10144; EC 2.3.2.27]
  18434206: E3 ubiquitin-protein ligase MIEL1 isoform X1 [K10144; EC 2.3.2.27]
  18445237: E3 ubiquitin-protein ligase MIEL1 [K10144; EC 2.3.2.27]
  18433344: E4 SUMO-protein ligase PIAL2 isoform X1 [K04706; EC 2.3.2.-]
  18448598: ERAD-associated E3 ubiquitin-protein ligase HRD1B [K10601; EC 2.3.2.27]
  18438629: E3 ubiquitin-protein ligase FANCL isoform X1 [K10606; EC 2.3.2.27]
  105421056: RING-box protein 1a-like isoform X1 [K03868; EC 2.3.2.32]
  18439492: RING-box protein 1a [K03868; EC 2.3.2.32]
  18422906: cullin-1 [K03347]
  105420412: SKP1-like protein 1B [K03094]
  105420531: SKP1-like protein 12 [K03094]
  105420640: SKP1-like protein 12 [K03094]
  105421410: SKP1-like protein 11 [K03094]
  105421411: SKP1-like protein 11 [K03094]
  105421420: SKP1-like protein 4 [K03094]
  18437706: SKP1-like protein 1A [K03094]
  18436941: F-box protein SKP2A isoform X2 [K03875]
  18440226: elongin-C [K03872]
  18443092: uncharacterized protein LOC18443092 isoform X1 [K03873]
  18426196: cullin-3B [K03869]
  CUL4 (18427318): cullin-4 [K10609]
  18423529: DNA damage-binding protein 1 [K10610]
  DDB2 (18437948): protein DAMAGED DNA-BINDING 2 [K10140]
  18441361: DNA excision repair protein ERCC-8 [K10570]
  DET1 (18439009): light-mediated development protein DET1 isoform X1 [K10571]
  APC11 (105420468): anaphase-promoting complex subunit 11 isoform X1 [K03358]
  APC2 (18421996): anaphase-promoting complex subunit 2 isoform X1 [K03349]
  18424131: cell division cycle 20.2, cofactor of APC complex [K03363]
  18425071: cell division cycle 20.1, cofactor of APC complex isoform X1 [K03363]
  18443919: cell division cycle 20.1, cofactor of APC complex [K03363]
  FZR3 (18436173): protein FIZZY-RELATED 3 [K03364]
  18443624: protein FIZZY-RELATED 1 [K03364]
  EMB2771 (18433474): anaphase-promoting complex subunit 1 isoform X1 [K03348]
  HBT (18439708): cell division cycle protein 27 homolog B isoform X3 [K03350]
  APC4 (18435506): anaphase-promoting complex subunit 4 [K03351]
  18443136: anaphase-promoting complex subunit 5 [K03352]
  APC6 (18426334): anaphase-promoting complex subunit 6 isoform X3 [K03353]
  18428225: anaphase-promoting complex subunit 8 [K03355]
  APC10 (18423557): anaphase-promoting complex subunit 10 [K03357]
